Glycolysis / Gluconeogenesis - Candidatus Mycoplasma mahonii
KEGG pathway mmah00010
Organism: Candidatus Mycoplasma mahonii (Prokaryotes > Bacteria > Mycoplasmatota > Mycoplasma)
Projected from a reference pathway through KEGG orthologs, so not all of it need apply to this organism.
Only part of this genome's gene assignments is listed here.
Class: Metabolism > Carbohydrate metabolism

Glycolysis (Embden-Meyerhof pathway), glucose => pyruvate (module M00001, partly present)
1. alpha-D-Glucose => alpha-D-Glucose 6-phosphate. ATP + alpha-D-Glucose <=> ADP + alpha-D-Glucose 6-phosphate (R01786, EC 2.7.1.2). Catalysed by glucokinase: O3I44_00520.
2. alpha-D-Glucose 6-phosphate <=> D-Fructose 6-phosphate. Reaction R13199.
3. D-Fructose 6-phosphate => D-Fructose 1,6-bisphosphate. ATP + D-Fructose 6-phosphate <=> ADP + D-Fructose 1,6-bisphosphate (R00756, EC 2.7.1.11). Catalysed by 6-phosphofructokinase 1: pfkA (O3I44_00590).
4. D-Fructose 1,6-bisphosphate <=> Glycerone phosphate + D-Glyceraldehyde 3-phosphate (R01068, EC 4.1.2.13). Catalysed by fructose-bisphosphate aldolase, class II: fba (O3I44_00015).
5. Glycerone phosphate <=> D-Glyceraldehyde 3-phosphate. D-Glyceraldehyde 3-phosphate <=> Glycerone phosphate (R01015, EC 5.3.1.1). Catalysed by triosephosphate isomerase (TIM): tpiA (O3I44_03030).
6. D-Glyceraldehyde 3-phosphate <=> 3-Phospho-D-glyceroyl phosphate. D-Glyceraldehyde 3-phosphate + Orthophosphate + NAD+ <=> 3-Phospho-D-glyceroyl phosphate + NADH + H+ (R01061, EC 1.2.1.12). Catalysed by glyceraldehyde 3-phosphate dehydrogenase (phosphorylating): gap (O3I44_01335).
7. 3-Phospho-D-glyceroyl phosphate <=> 3-Phospho-D-glycerate. Reaction R01512.
8. 3-Phospho-D-glycerate <=> 2-Phospho-D-glycerate. 2-Phospho-D-glycerate <=> 3-Phospho-D-glycerate (R01518, EC 5.4.2.12). Catalysed by 2,3-bisphosphoglycerate-independent phosphoglycerate mutase: gpmI (O3I44_03025).
9. 2-Phospho-D-glycerate <=> Phosphoenolpyruvate. Reaction R00658.
10. Phosphoenolpyruvate => Pyruvate. ATP + Pyruvate <=> ADP + Phosphoenolpyruvate (R00200, EC 2.7.1.40). Catalysed by pyruvate kinase: pyk (O3I44_00595).

Further reactions
  Pyruvate + Thiamin diphosphate => 2-(alpha-Hydroxyethyl)thiamine diphosphate. Pyruvate + Thiamin diphosphate <=> 2-(alpha-Hydroxyethyl)thiamine diphosphate + CO2 (R00014, EC 1.2.4.1). Catalysed by pyruvate dehydrogenase E1 component subunit alpha: pdhA (O3I44_03610).
  2-(alpha-Hydroxyethyl)thiamine diphosphate + Enzyme N6-(lipoyl)lysine <=> [Dihydrolipoyllysine-residue acetyltransferase] S-acetyldihydrolipoyllysine + Thiamin diphosphate (R03270, EC 1.2.4.1). Catalysed by pyruvate dehydrogenase E1 component subunit alpha: pdhA.
  [Dihydrolipoyllysine-residue acetyltransferase] S-acetyldihydrolipoyllysine <=> Acetyl-CoA + Enzyme N6-(dihydrolipoyl)lysine. Acetyl-CoA + Enzyme N6-(dihydrolipoyl)lysine <=> CoA + [Dihydrolipoyllysine-residue acetyltransferase] S-acetyldihydrolipoyllysine (R02569, EC 2.3.1.12). Catalysed by pyruvate dehydrogenase E2 component (dihydrolipoyllysine-residue acetyltransferase): O3I44_03620.
  Enzyme N6-(dihydrolipoyl)lysine <=> Enzyme N6-(lipoyl)lysine. Enzyme N6-(dihydrolipoyl)lysine + NAD+ <=> Enzyme N6-(lipoyl)lysine + NADH + H+ (R07618, EC 1.8.1.4). Catalysed by dihydrolipoyl dehydrogenase: lpdA (O3I44_00005).
  beta-D-Glucose => beta-D-Glucose 6-phosphate. ATP + beta-D-Glucose <=> ADP + beta-D-Glucose 6-phosphate (R01600, EC 2.7.1.2). Catalysed by glucokinase: O3I44_00520.
  D-Glucose 1-phosphate <=> alpha-D-Glucose 6-phosphate (R00959, EC 5.4.2.2). Catalysed by phosphoglucomutase: O3I44_00775.
